Organism: Plasmodium fragile. Proteins placed by automatic annotation (unreviewed entries).

Sub-pathway: alpha-D-mannose 1-phosphate from D-fructose 6-phosphate
Step 2 of 2: phosphomannomutase (EC 5.4.2.8). Genes: AK88_04168 (A0A0D9QHD7)
  alpha-D-mannose 1-phosphate = D-mannose 6-phosphate [RHEA:11140]

Not placed at a step:
Other members. Genes: AK88_05227 (A0A0D9QDR5), AK88_00502 (A0A0D9QRV3)

Pathway: GDP-alpha-D-mannose biosynthesis (nucleotide-sugar biosynthesis) in Plasmodium fragile.
